Phosphonate and phosphinate metabolism - Grus americana (Whooping crane)
KEGG pathway game00440
Organism: Grus americana (Whooping crane) (Eukaryotes > Animals > Birds > other Neoaves)
Derived from the reference map by orthology, which does not show that the pathway is active here.
Only part of this genome's gene assignments is listed here.
Class: Metabolism > Metabolism of other amino acids

## Reactions
  2-Aminoethylphosphonate => CMP-2-aminoethylphosphonate. CTP + 2-Aminoethylphosphonate <=> Diphosphate + CMP-2-aminoethylphosphonate (R04247, EC 2.7.7.14). Catalysed by ethanolamine-phosphate cytidylyltransferase: PCYT2 (129214569).
  CMP-2-aminoethylphosphonate => Diacylglyceryl-2-aminoethylphosphonate. CMP-2-aminoethylphosphonate + 1,2-Diacyl-sn-glycerol <=> CMP + Diacylglyceryl-2-aminoethylphosphonate (R04920, EC 2.7.8.1). Catalysed by ethanolaminephosphotransferase: 129202447, SELENOI (129204725); choline/ethanolamine phosphotransferase: CEPT1 (129196417).
  N-Trimethyl-2-aminoethylphosphonate => CMP-N-trimethyl-2-aminoethylphosphonate. CTP + N-Trimethyl-2-aminoethylphosphonate <=> Diphosphate + CMP-N-trimethyl-2-aminoethylphosphonate (R02590, EC 2.7.7.15). Catalysed by choline-phosphate cytidylyltransferase: PCYT1B (129208718), PCYT1A (129209954).
  CMP-N-trimethyl-2-aminoethylphosphonate => Diacylglyceryl-N-trimethyl-2-aminoethylphosphonate. CMP-N-trimethyl-2-aminoethylphosphonate + 1,2-Diacyl-sn-glycerol <=> CMP + Diacylglyceryl-N-trimethyl-2-aminoethylphosphonate (R04922, EC 2.7.8.2). Catalysed by choline/ethanolamine phosphotransferase: CEPT1.
